L-arginine biosynthesis in Ureibacillus yapensis

Class: Amino-acid biosynthesis. Proteins placed by automatic annotation (unreviewed entries).

Sub-pathway: N(2)-acetyl-L-ornithine from L-glutamate
Step 1 of 4: amino-acid N-acetyltransferase (EC 2.3.1.1); glutamate N-acetyltransferase (EC 2.3.1.35). Genes: argJ (D1B33_15910, A0A396S445)
  L-glutamate + acetyl-CoA = N-acetyl-L-glutamate + CoA + H(+) [RHEA:24292]
  N(2)-acetyl-L-ornithine + L-glutamate = N-acetyl-L-glutamate + L-ornithine [RHEA:15349]
Step 2 of 4: acetylglutamate kinase (EC 2.7.2.8). Genes: argB (D1B33_15905, A0A396S430)
  N-acetyl-L-glutamate + ATP = N-acetyl-L-glutamyl 5-phosphate + ADP [RHEA:14629]
Step 3 of 4: N-acetyl-gamma-glutamyl-phosphate reductase (EC 1.2.1.38). Genes: argC (D1B33_15915, A0A396S3L3)
  N-acetyl-L-glutamate 5-semialdehyde + phosphate + NADP(+) = N-acetyl-L-glutamyl 5-phosphate + NADPH + H(+) [RHEA:21588]
Step 4 of 4: acetylornithine transaminase (EC 2.6.1.11). Genes: argD (D1B33_15900, A0A396S3M2)
  N(2)-acetyl-L-ornithine + 2-oxoglutarate = N-acetyl-L-glutamate 5-semialdehyde + L-glutamate [RHEA:18049]

Sub-pathway: carbamoyl phosphate from bicarbonate
Step 1 of 1: carbamoyl-phosphate synthase (glutamine-hydrolyzing) (EC 6.3.5.5). Genes: carA (D1B33_02355, A0A396SEG8)
  hydrogencarbonate + L-glutamine + 2 ATP + H2O = carbamoyl phosphate + L-glutamate + 2 ADP + phosphate + 2 H(+) [RHEA:18633]
  L-glutamine + H2O = L-glutamate + NH4(+) [RHEA:15889]
Step 1 of 1: carbamoyl-phosphate synthase (glutamine-hydrolyzing) (EC 6.3.5.5); carbamoyl-phosphate synthase (ammonia) (EC 6.3.4.16). Genes: carB (D1B33_02350, A0A396SDF0)
  hydrogencarbonate + L-glutamine + 2 ATP + H2O = carbamoyl phosphate + L-glutamate + 2 ADP + phosphate + 2 H(+) [RHEA:18633]
  hydrogencarbonate + NH4(+) + 2 ATP = carbamoyl phosphate + 2 ADP + phosphate + 2 H(+) [RHEA:18029]

Sub-pathway: L-arginine from L-ornithine and carbamoyl phosphate
Step 2 of 3: argininosuccinate synthase (EC 6.3.4.5). Genes: argG (D1B33_05735, A0A396SBA6)
  L-citrulline + L-aspartate + ATP = 2-(N(omega)-L-arginino)succinate + AMP + diphosphate + H(+) [RHEA:10932]
Step 3 of 3: argininosuccinate lyase (EC 4.3.2.1). Genes: argH (D1B33_16595, A0A396S3Y8), argH (D1B33_05730, A0A396SB74)
  2-(N(omega)-L-arginino)succinate = fumarate + L-arginine [RHEA:24020]

Not placed at a step:
Other members. Genes: argR (D1B33_06170, A0A396SBF6)
